L-histidine biosynthesis in Prochlorothrix hollandica PCC 9006 = CALU 1027

Class: Amino-acid biosynthesis. Proteins placed by automatic annotation (unreviewed entries).

Sub-pathway: L-histidine from 5-phospho-alpha-D-ribose 1-diphosphate
Step 1 of 9: ATP phosphoribosyltransferase (EC 2.4.2.17). Genes: hisG (PROH_01370, A0A0M2PXB6)
  1-(5-phospho-beta-D-ribosyl)-ATP + diphosphate = 5-phospho-alpha-D-ribose 1-diphosphate + ATP [RHEA:18473]
Step 3 of 9: phosphoribosyl-AMP cyclohydrolase (EC 3.5.4.19); phosphoribosyl-ATP diphosphatase (EC 3.6.1.31). Genes: hisI (PROH_00345, A0A0M2Q1U8)
  1-(5-phospho-beta-D-ribosyl)-5'-AMP + H2O = 1-(5-phospho-beta-D-ribosyl)-5-[(5-phospho-beta-D-ribosylamino)methylideneamino]imidazole-4-carboxamide [RHEA:20049]
  1-(5-phospho-beta-D-ribosyl)-ATP + H2O = 1-(5-phospho-beta-D-ribosyl)-5'-AMP + diphosphate + H(+) [RHEA:22828]
Step 4 of 9: 1-(5-phosphoribosyl)-5-[(5-phosphoribosylamino)methylideneamino]imidazole-4-carboxamide isomerase (EC 5.3.1.16). Genes: hisA (PROH_16995, A0A0M2PV95)
  1-(5-phospho-beta-D-ribosyl)-5-[(5-phospho-beta-D-ribosylamino)methylideneamino]imidazole-4-carboxamide = 5-[(5-phospho-1-deoxy-D-ribulos-1-ylimino)methylamino]-1-(5-phospho-beta-D-ribosyl)imidazole-4-carboxamide [RHEA:15469]
Step 5 of 9: imidazole glycerol-phosphate synthase (EC 4.3.2.10). Genes: hisF (PROH_10305, A0A0M2PZI5)
  5-[(5-phospho-1-deoxy-D-ribulos-1-ylimino)methylamino]-1-(5-phospho-beta-D-ribosyl)imidazole-4-carboxamide + L-glutamine = D-erythro-1-(imidazol-4-yl)glycerol 3-phosphate + 5-amino-1-(5-phospho-beta-D-ribosyl)imidazole-4-carboxamide + L-glutamate + H(+) [RHEA:24793]
Step 5 of 9: imidazole glycerol-phosphate synthase (EC 4.3.2.10); glutaminase (EC 3.5.1.2). Genes: hisH (PROH_04210, A0A0M2PZ31)
  5-[(5-phospho-1-deoxy-D-ribulos-1-ylimino)methylamino]-1-(5-phospho-beta-D-ribosyl)imidazole-4-carboxamide + L-glutamine = D-erythro-1-(imidazol-4-yl)glycerol 3-phosphate + 5-amino-1-(5-phospho-beta-D-ribosyl)imidazole-4-carboxamide + L-glutamate + H(+) [RHEA:24793]
  L-glutamine + H2O = L-glutamate + NH4(+) [RHEA:15889]
Step 6 of 9: imidazoleglycerol-phosphate dehydratase (EC 4.2.1.19). Genes: hisB (PROH_18385, A0A0M2PVX6)
  D-erythro-1-(imidazol-4-yl)glycerol 3-phosphate = 3-(imidazol-4-yl)-2-oxopropyl phosphate + H2O [RHEA:11040]
Step 7 of 9: histidinol-phosphate transaminase (EC 2.6.1.9). Genes: hisC (PROH_19005, A0A0M2PQJ0)
  L-histidinol phosphate + 2-oxoglutarate = 3-(imidazol-4-yl)-2-oxopropyl phosphate + L-glutamate [RHEA:23744]
Step 9 of 9: histidinol dehydrogenase (EC 1.1.1.23). Genes: hisD (PROH_17010, A0A0M2PPU9)
  L-histidinol + 2 NAD(+) + H2O = L-histidine + 2 NADH + 3 H(+) [RHEA:20641]

Not placed at a step:
Other members. Genes: hisZ (PROH_00485, A0A0M2PWZ7)
